O-Antigen nucleotide sugar biosynthesis - Takifugu flavidus (sansaifugu)
KEGG pathway tfs00541
Organism: Takifugu flavidus (sansaifugu) (Eukaryotes > Animals > Fishes > other Teleostei)
Genes are placed on KEGG's reference pathway by orthology. The organism may not use every step.
Class: Metabolism > Glycan biosynthesis and metabolism

CMP-Neu5Ac/Neu5Gc biosynthesis, animals, UDP-GlcNAc => CMP-Neu5Ac => CMP-Neu5Gc (module M00955, complete in this genome):
1) UDP-N-acetyl-alpha-D-glucosamine => N-Acetyl-D-mannosamine. UDP-N-acetyl-alpha-D-glucosamine + H2O <=> N-Acetyl-D-mannosamine + UDP (R00414, EC 3.2.1.183). Catalysed by bifunctional UDP-N-acetylglucosamine 2-epimerase / N-acetylmannosamine kinase: gne (130527937).
2) N-Acetyl-D-mannosamine => N-Acetyl-D-mannosamine 6-phosphate. ATP + N-Acetyl-D-mannosamine <=> ADP + N-Acetyl-D-mannosamine 6-phosphate (R02705, EC 2.7.1.60). Catalysed by bifunctional UDP-N-acetylglucosamine 2-epimerase / N-acetylmannosamine kinase: gne.
3) N-Acetyl-D-mannosamine 6-phosphate <=> N-Acetylneuraminate 9-phosphate. N-Acetylneuraminate 9-phosphate + Orthophosphate <=> N-Acetyl-D-mannosamine 6-phosphate + Phosphoenolpyruvate + H2O (R04435, EC 2.5.1.56, 2.5.1.57). Catalysed by sialic acid synthase: nansa (130527938).
4) N-Acetylneuraminate 9-phosphate => N-Acetylneuraminate. N-Acetylneuraminate 9-phosphate + H2O <=> N-Acetylneuraminate + Orthophosphate (R01805, EC 3.1.3.29). Catalysed by N-acylneuraminate-9-phosphatase: nanp (130534134).
5) N-Acetylneuraminate <=> CMP-N-acetylneuraminate. CTP + N-Acetylneuraminate <=> Diphosphate + CMP-N-acetylneuraminate (R01117, EC 2.7.7.43). Catalysed by N-acylneuraminate/3-deoxy-D-glycero-D-galacto-nononate cytidylyltransferase: cmasa (130522431).
6) CMP-N-acetylneuraminate => CMP-N-glycoloylneuraminate. CMP-N-acetylneuraminate + 2 Ferrocytochrome b5 + Oxygen + 2 H+ <=> CMP-N-glycoloylneuraminate + 2 Ferricytochrome b5 + H2O (R01115, EC 1.14.18.2). Catalysed by CMP-N-acetylneuraminate monooxygenase: cmah (130520803).

GDP-L-Fuc biosynthesis, GDP-Man => GDP-L-Fuc (module M01016, complete in this genome):
1) GDP-mannose => GDP-4-dehydro-6-deoxy-D-mannose. GDP-mannose <=> GDP-4-dehydro-6-deoxy-D-mannose + H2O (R00888, EC 4.2.1.47). Catalysed by GDPmannose 4,6-dehydratase: gmds (130528404).
2) GDP-4-dehydro-6-deoxy-D-mannose => GDP-L-fucose. GDP-L-fucose + NADP+ <=> GDP-4-dehydro-6-deoxy-D-mannose + NADPH + H+ (R05692, EC 1.1.1.271). Catalysed by GDP-L-fucose synthase: 130514767, 130528409, 130528410.

Further reactions:
* UDP-glucose => UDP-glucuronate. UDP-glucose + H2O + 2 NAD+ <=> UDP-glucuronate + 2 NADH + 2 H+ (R00286, EC 1.1.1.22). Catalysed by UDPglucose 6-dehydrogenase: ugdh (130526973).
* dTDP-glucose => dTDP-4-oxo-6-deoxy-D-glucose. dTDP-glucose <=> dTDP-4-oxo-6-deoxy-D-glucose + H2O (R06513, EC 4.2.1.46). Catalysed by dTDP-glucose 4,6-dehydratase: 130522064.
* D-Mannose 6-phosphate => 3-Deoxy-D-glycero-D-galacto-non-2-ulopyranosonate 9-phosphate. Phosphoenolpyruvate + D-Mannose 6-phosphate + H2O <=> 3-Deoxy-D-glycero-D-galacto-non-2-ulopyranosonate 9-phosphate + Orthophosphate (R11439, EC 2.5.1.132). Catalysed by sialic acid synthase: nansa.
* 3-Deoxy-D-glycero-D-galacto-non-2-ulopyranosonate => CMP-3-deoxy-D-glycero-D-galacto-non-2-ulopyranosonate. CTP + 3-Deoxy-D-glycero-D-galacto-non-2-ulopyranosonate <=> Diphosphate + CMP-3-deoxy-D-glycero-D-galacto-non-2-ulopyranosonate (R11441, EC 2.7.7.92). Catalysed by N-acylneuraminate/3-deoxy-D-glycero-D-galacto-nononate cytidylyltransferase: cmasa.
* D-Mannose 1-phosphate <=> GDP-mannose. GTP + D-Mannose 1-phosphate <=> Diphosphate + GDP-mannose (R00885, EC 2.7.7.13). Catalysed by mannose-1-phosphate guanylyltransferase: gmppb (130524471), gmppaa (130529984).
* Ferrocytochrome b5 + N-Acetylneuraminate => Ferricytochrome b5 + N-Glycoloyl-neuraminate. N-Acetylneuraminate + 2 Ferrocytochrome b5 + Oxygen + 2 H+ <=> N-Glycoloyl-neuraminate + 2 Ferricytochrome b5 + H2O (R01803, EC 1.14.18.2). Catalysed by CMP-N-acetylneuraminate monooxygenase: cmah.
* N-Glycoloyl-neuraminate <=> CMP-N-glycoloylneuraminate. CTP + N-Glycoloyl-neuraminate <=> Diphosphate + CMP-N-glycoloylneuraminate (R04215, EC 2.7.7.43). Catalysed by N-acylneuraminate/3-deoxy-D-glycero-D-galacto-nononate cytidylyltransferase: cmasa.
* Ferricytochrome b5 => Ferrocytochrome b5. NADH + 2 Ferricytochrome b5 <=> NAD+ + 2 Ferrocytochrome b5 + H+ (R00100, EC 1.6.2.2). Catalysed by cytochrome-b5 reductase: 130519568, 130532606, 130536958.
* N-Acetylneuraminate => N-Acetyl-D-mannosamine. N-Acetylneuraminate <=> N-Acetyl-D-mannosamine + Pyruvate (R01811, EC 4.1.3.3). Catalysed by N-acetylneuraminate lyase: npl (130528666).
* D-Glucose 1-phosphate <=> UDP-glucose. UTP + D-Glucose 1-phosphate <=> Diphosphate + UDP-glucose (R00289, EC 2.7.7.9). Catalysed by UTP--glucose-1-phosphate uridylyltransferase: ugp2a (130527456), ugp2b (130533757).
* N-Acetyl-alpha-D-glucosamine 1-phosphate => UDP-N-acetyl-alpha-D-glucosamine. UTP + N-Acetyl-alpha-D-glucosamine 1-phosphate <=> Diphosphate + UDP-N-acetyl-alpha-D-glucosamine (R00416, EC 2.7.7.23). Catalysed by UDP-N-acetylglucosamine/UDP-N-acetylgalactosamine diphosphorylase: uap1l1 (130517530), uap1 (130529138).

Modules complete in this genome:
* CMP-Neu5Ac/Neu5Gc biosynthesis, animals, UDP-GlcNAc => CMP-Neu5Ac => CMP-Neu5Gc (M00955)
* GDP-L-Fuc biosynthesis, GDP-Man => GDP-L-Fuc (M01016)
